L-proline degradation into L-glutamate in Flavobacterium frigoris PS1

Class: Amino-acid degradation. Proteins placed by automatic annotation (unreviewed entries).

Sub-pathway: L-glutamate from L-proline
Step 2 of 2: L-glutamate gamma-semialdehyde dehydrogenase (EC 1.2.1.88). Genes: HJ01_01440 (H7FQI0)
  L-glutamate 5-semialdehyde + NAD(+) + H2O = L-glutamate + NADH + 2 H(+) [RHEA:30235]
